5-phospho-alpha-D-ribose 1-diphosphate biosynthesis in Erythrobacter aureus

Class: Metabolic intermediate biosynthesis. Proteins placed by automatic annotation (unreviewed entries).

Sub-pathway: 5-phospho-alpha-D-ribose 1-diphosphate from D-ribose 5-phosphate (route I)
Step 1 of 1: ribose-phosphate diphosphokinase (EC 2.7.6.1). Genes: prs (DVR09_03290, A0A345YC27)
  D-ribose 5-phosphate + ATP = 5-phospho-alpha-D-ribose 1-diphosphate + AMP + H(+) [RHEA:15609]
